Organism: Flavobacterium fluvii. Proteins placed by automatic annotation (unreviewed entries).

Sub-pathway: L-valine from pyruvate
Step 1 of 4: acetolactate synthase (EC 2.2.1.6). Genes: SAMN05443549_106121 (A0A1M5MD29), SAMN05443549_106122 (A0A1M5MEH8)
  2 pyruvate + H(+) = (2S)-2-acetolactate + CO2 [RHEA:25249]
Step 2 of 4: ketol-acid reductoisomerase (NADP(+)) (EC 1.1.1.86); ketol-acid reductoisomerase [NAD(P)(+)] (EC 1.1.1.383). Genes: ilvC (SAMN05443549_106123, A0A1M5MD81)
  (2R)-2,3-dihydroxy-3-methylbutanoate + NADP(+) = (2S)-2-acetolactate + NADPH + H(+) [RHEA:22068]
  (2R,3R)-2,3-dihydroxy-3-methylpentanoate + NADP(+) = (S)-2-ethyl-2-hydroxy-3-oxobutanoate + NADPH + H(+) [RHEA:13493]
Step 3 of 4: dihydroxy-acid dehydratase (EC 4.2.1.9). Genes: ilvD (SAMN05443549_105145, A0A1M5LB49), ilvD (SAMN05443549_106120, A0A1M5MCU9)
  (2R,3R)-2,3-dihydroxy-3-methylpentanoate = (S)-3-methyl-2-oxopentanoate + H2O [RHEA:27694]
  (2R)-2,3-dihydroxy-3-methylbutanoate = 3-methyl-2-oxobutanoate + H2O [RHEA:24809]

Pathway: L-valine biosynthesis (amino-acid biosynthesis) in Flavobacterium fluvii.
